Lipid A biosynthesis in Salinisphaera LB1

Genome GCF_003177035.1 (Gammaproteobacteria); 9 of 9 orthologous groups present.

- LpxA, Acyl-[acyl carrier protein]--UDP-N-acetylglucosamine O-acyltransferase (COG1043; EC 2.3.1.129): SALB1_RS13995 (WP_109994414.1, 257 aa)
  a (3R)-hydroxyacyl-[ACP] + UDP-N-acetyl-alpha-D-glucosamine = a UDP-3-O-[(3R)-3-hydroxyacyl]-N-acetyl-alpha-D-glucosamine + holo-[ACP]
- LpxC, UDP-3-O-acyl-N-acetylglucosamine deacetylase (COG0774; EC 3.5.1.108): SALB1_RS11365 (WP_109993976.1, 309 aa)
  a UDP-3-O-[(3R)-3-hydroxyacyl]-N-acetyl-alpha-D-glucosamine + H2O = a UDP-3-O-[(3R)-3-hydroxyacyl]-alpha-D-glucosamine + acetate
- LpxD, UDP-3-O-[3-hydroxymyristoyl] glucosamine N-acyltransferase (COG1044; EC 2.3.1.191): SALB1_RS13985 (WP_109994412.1, 348 aa)
  a UDP-3-O-[(3R)-3-hydroxyacyl]-alpha-D-glucosamine + a (3R)-hydroxyacyl-[ACP] = a UDP-2-N,3-O-bis[(3R)-3-hydroxyacyl]-alpha-D-glucosamine + holo-[ACP] + H(+)
- LpxB, Lipid A disaccharide synthetase (COG0763; EC 2.4.1.182): SALB1_RS14000 (WP_109994415.1, 385 aa)
  a lipid X + a UDP-2-N,3-O-bis[(3R)-3-hydroxyacyl]-alpha-D-glucosamine = a lipid A disaccharide + UDP + H(+)
- LpxK, Tetraacyldisaccharide-1-P 4'-kinase (Lipid A 4'-kinase) (COG1663; EC 2.7.1.130): SALB1_RS13700 (WP_199678810.1, 331 aa)
  a lipid A disaccharide + ATP = a lipid IVA + ADP + H(+)
- KdsA, 3-deoxy-D-manno-octulosonic acid (KDO) 8-phosphate synthase (COG2877; EC 2.5.1.55): SALB1_RS14030 (WP_109994421.1, 280 aa)
  D-arabinose 5-phosphate + phosphoenolpyruvate + H2O = 3-deoxy-alpha-D-manno-2-octulosonate-8-phosphate + phosphate
- KdsB, CMP-2-keto-3-deoxyoctulosonic acid synthetase (COG1212; EC 2.7.7.38): SALB1_RS13705 (WP_109994369.1, 247 aa)
  3-deoxy-alpha-D-manno-oct-2-ulosonate + CTP = CMP-3-deoxy-beta-D-manno-octulosonate + diphosphate
- KdtA, 3-deoxy-D-manno-octulosonic-acid transferase (COG1519; EC 2.4.99.12;EC 2.4.99.13): SALB1_RS00545 (WP_158590557.1, 433 aa)
  a lipid IVA + CMP-3-deoxy-beta-D-manno-octulosonate = an alpha-Kdo-(2->6)-lipid IVA + CMP + H(+); an alpha-Kdo-(2->6)-lipid IVA + CMP-3-deoxy-beta-D-manno-octulosonate = an alpha-Kdo-(2->4)-alpha-Kdo-(2->6)-lipid IVA + CMP + H(+)
- LpxP, Palmitoleoyl-ACP: Kdo2-lipid-IV acyltransferase (COG1560; EC 2.3.1.242): SALB1_RS00555 (WP_109992080.1, 318 aa), SALB1_RS11410 (WP_109993985.1, 312 aa)
  (9Z)-hexadecenoyl-[ACP] + alpha-Kdo-(2->4)-alpha-Kdo-(2->6)-lipid IVA (E. coli) = (9Z)-hexadecenoyl-(Kdo)2-lipid IVA (E. coli) + holo-[ACP]
